MapMan bin: Carbohydrate metabolism > plastidial glycolysis > pyruvate kinase
Species: Oryza sativa ssp. japonica
Database: MapMan bin assignment (PLAZA 5.0)
Identifier: 3.12.8
Parent bin: Carbohydrate metabolism > plastidial glycolysis

Genes assigned to this bin (4):
LOC4327173 LOC4333694 LOC4342564 LOC4349454
